A KEGG organism pathway
Organism: Moraxella ovis (Prokaryotes > Bacteria > other Gammaproteobacteria > Moraxella)
Projected from a reference pathway through KEGG orthologs, so not all of it need apply to this organism.

Reaction sequence 1 (genes listed for only part of it):
1) Nitrate => Nitrite. Nitrite + Acceptor + H2O <=> Nitrate + Reduced acceptor (R00798, EC 1.7.99.-). Catalysed by nitrate reductase / nitrite oxidoreductase, alpha subunit: narZ (MOVS_08620); nitrate reductase / nitrite oxidoreductase, beta subunit: narH (MOVS_08615); nitrate reductase gamma subunit: MOVS_08605. Alternatively: Nitrate + Hydroquinone <=> Nitrite + Quinone + H2O (R09497, EC 1.7.5.1). Catalysed by nitrate reductase / nitrite oxidoreductase, alpha subunit: narZ; nitrate reductase / nitrite oxidoreductase, beta subunit: narH; nitrate reductase gamma subunit: MOVS_08605.
2) Nitrite => Ammonia. Reaction R00787 or R05712. No gene is listed for this step.

Further reactions:
- Ammonia => L-Glutamine. ATP + L-Glutamate + Ammonia <=> ADP + Orthophosphate + L-Glutamine (R00253, EC 6.3.1.2). Catalysed by glutamine synthetase: glnA (MOVS_04430).
- L-Glutamate <=> Ammonia. L-Glutamate + NADP+ + H2O <=> 2-Oxoglutarate + Ammonia + NADPH + H+ (R00248, EC 1.4.1.4). Catalysed by glutamate dehydrogenase (NADP+): MOVS_02570.
- CO2 => HCO3-. HCO3- + H+ <=> CO2 + H2O (R10092, EC 4.2.1.1). Catalysed by carbonic anhydrase: MOVS_01715, MOVS_02890.

Other genes on the map:
- MOVS_01735: major facilitator transporter [K02575]
- MOVS_01740: nitrate/nitrite transporter NarK [K02575]
- MOVS_09945: nitrate ABC transporter substrate-binding protein [K15576]
- MOVS_09950: nitrate ABC transporter permease [K15577]
- MOVS_09955: nitrate ABC transporter ATPase [K15578; EC 7.3.2.4]

The pathway described above: Nitrogen metabolism - Moraxella ovis
KEGG pathway moi00910
Class: Metabolism > Energy metabolism

The biological process of the nitrogen cycle is a complex interplay among different microorganisms catalyzing different reactions, where nitrogen is found in various oxidation states ranging from +5 in nitrate to -3 in ammonia. The core nitrogen cycle involves four reduction pathways and two oxidation pathways. Nitrogen fixation is the process of reducing atmospheric molecular nitrogen to ammonia, a biologically useful reduced form incorporated into amino acids and other vital compounds. The ability of fixing atmospheric nitrogen by the nitrogenase enzyme complex is present in restricted prokaryotes (diazotrophs). The other reduction pathways are assimilatory nitrate reduction and dissimilatory nitrate reduction both for conversion to ammonia, and denitrification. Denitrification is a respiration in which nitrate or nitrite is reduced as a terminal electron acceptor under low oxygen or anoxic conditions, producing gaseous nitrogen compounds (N2, NO and N2O) to the atmosphere. The two oxidation pathways are nitrification and anaerobic ammonium oxidation (anammox). Nitrification is the oxidation of ammonia (NH3) with oxygen into nitrite followed by the oxidation of nitrite into nitrate. The first step is performed by ammonia-oxidizing microorganisms (e.g., Nitrosomonas and Nitrosococcus) and the second step by nitrite-oxidizing microorganisms (e.g., Nitrobacter). Anammox is a biochemical process of oxidizing ammonium (NH4+) into dinitrogen gas (N2) using nitrite as an electron acceptor. It occurs in the anammoxosome, a membrane bound compartment inside the cytoplasm, of anammox bacteria (e.g., Planctomycetes).
